pyridine nucleotide cycling (plants) in Roseitalea porphyridii
Subsystem of Roseitalea-porphyridii (paromita98/RECONSTRUCTION-OF-GENOME-SCALE-METABOLIC-MODEL), a genome-scale metabolic model of Roseitalea porphyridii. It holds 23 reactions and 4 genes.

1. NAD+ phosphohydrolase (rxn00076_c0), EC 3.6.1.9, 3.6.1.19
   H2O + NAD → 2 H+ + AMP + Nicotinamide ribonucleotide  (cytosol)
   Genes: NZ_CP036532_1_2759122_2758496

2. ATP:nicotinamide-nucleotide adenylyltransferase (rxn00105_c0), EC 2.7.7.18
   ATP + Nicotinamide ribonucleotide ⇌ PPi + NAD  (cytosol)

3. Nicotinamide ribonucleotide phosphohydrolase (rxn01670_c0), EC 3.1.3.5
   H2O + Nicotinamide ribonucleotide → Phosphate + N-Ribosylnicotinamide  (cytosol)
   Genes: NZ_CP036532_1_3005524_3003995

4. Adenosine 5'-monophosphate phosphohydrolase (rxn00132_c0), EC 3.1.3.5
   H2O + AMP → Phosphate + Adenosine  (cytosol)
   Genes: NZ_CP036532_1_3005524_3003995

5. Cytidine-5'-monophosphate phosphohydrolase (rxn00363_c0), EC 3.1.3.5
   H2O + CMP → Phosphate + Cytidine  (cytosol)
   Genes: NZ_CP036532_1_3005524_3003995

6. Uridine 5'-monophosphate phosphohydrolase (rxn00708_c0), EC 3.1.3.5
   H2O + UMP → Phosphate + Uridine  (cytosol)
   Genes: NZ_CP036532_1_3005524_3003995

7. Uridine ribohydrolase (rxn00797_c0), EC 3.2.2.3
   H2O + Uridine ⇌ Uracil + D-Ribose  (cytosol)
   Genes: NZ_CP036532_1_605365_604439

8. Uridine ribohydrolase (rxn15118_c0), EC 3.2.2.3
   H2O + Uridine ⇌ Uracil + beta-D-Ribofuranose  (cytosol)
   Genes: NZ_CP036532_1_605365_604439

9. Inosine 5'-monophosphate phosphohydrolase (rxn00831_c0), EC 3.1.3.5
   H2O + IMP → Phosphate + Inosine  (cytosol)
   Genes: NZ_CP036532_1_3005524_3003995

10. Guanosine 5'-monophosphate phosphohydrolase (rxn00913_c0), EC 3.1.3.5
   H2O + GMP → Phosphate + Guanosine  (cytosol)
   Genes: NZ_CP036532_1_3005524_3003995

11. Thymidylate 5'-phosphohydrolase (rxn01145_c0), EC 3.1.3.5
   H2O + dTMP → Phosphate + Thymidine  (cytosol)
   Genes: NZ_CP036532_1_3005524_3003995

12. 2'-Deoxycytidine 5'-monophosphate phosphohydrolase (rxn01218_c0), EC 3.1.3.5
   H2O + dCMP → Phosphate + Deoxycytidine  (cytosol)
   Genes: NZ_CP036532_1_3005524_3003995

13. 2'-Deoxyguanosine 5'-monophosphate phosphohydrolase (rxn01445_c0), EC 3.1.3.5
   H2O + dGMP → Phosphate + Deoxyguanosine  (cytosol)
   Genes: NZ_CP036532_1_3005524_3003995

14. 2'-Deoxyadenosine 5'-monophosphate phosphohydrolase (rxn01507_c0), EC 3.1.3.5
   H2O + dAMP → Phosphate + Deoxyadenosine  (cytosol)
   Genes: NZ_CP036532_1_3005524_3003995

15. 2'-Deoxyuridine 5'-monophosphate phosphohydrolase (rxn01521_c0), EC 3.1.3.5
   H2O + dUMP → Phosphate + Deoxyuridine  (cytosol)
   Genes: NZ_CP036532_1_3005524_3003995

16. Xanthosine 5'-phosphate phosphohydrolase (rxn01961_c0), EC 3.1.3.5
   H2O + XMP → Phosphate + Xanthosine  (cytosol)
   Genes: NZ_CP036532_1_3005524_3003995

17. 5'-ribonucleotide phosphohydrolase (rxn05050_c0), EC 3.1.3.5
   H2O + 5'-Ribonucleotide → Phosphate + H+ + Ribonucleoside  (cytosol)
   Genes: NZ_CP036532_1_3005524_3003995

18. 5'-nucleotidase (dIMP) (rxn09010_c0), EC 3.1.3.5
   H2O + dIMP → Phosphate + Deoxyinosine  (cytosol)
   Genes: NZ_CP036532_1_3005524_3003995

19. deamido-NAD+:ammonia ligase (AMP-forming) (rxn00138_c0), EC 6.3.5.1
   NH3 + ATP + Deamido-NAD → PPi + 2 H+ + NAD + AMP  (cytosol)
   Genes: NZ_CP036532_1_2198776_2197145

20. Deamido-NAD+:L-glutamine amido-ligase (AMP-forming) (rxn00190_c0), EC 6.3.5.1
   H2O + ATP + L-Glutamine + Deamido-NAD → PPi + 2 H+ + NAD + L-Glutamate + AMP  (cytosol)
   Genes: NZ_CP036532_1_2198776_2197145

21. Deamino-NAD+ nucleotidohydrolase (rxn02154_c0), EC 3.6.1.9, 3.6.1.19
   H2O + Deamido-NAD → 2 H+ + AMP + Nicotinate ribonucleotide  (cytosol)
   Genes: NZ_CP036532_1_2759122_2758496

22. ATP:nicotinamide-nucleotide adenylyltransferase (rxn02155_c0), EC 2.7.7.18
   ATP + Nicotinate ribonucleotide ⇌ PPi + Deamido-NAD  (cytosol)

23. Nicotinate D-ribonucleotide phosphohydrolase (rxn02400_c0), EC 3.1.3.5
   H2O + Nicotinate ribonucleotide → Phosphate + Nicotinate D-ribonucleoside  (cytosol)
   Genes: NZ_CP036532_1_3005524_3003995

Genes: NZ_CP036532_1_2759122_2758496, NZ_CP036532_1_3005524_3003995, NZ_CP036532_1_2198776_2197145, NZ_CP036532_1_605365_604439